Ligand: NXNL1
Organism: Macaca mulatta

Receptors in cell-cell communication lists:
1. BSG: listed by ConnectomeDB2025; inferred from the human pair; PMID 25957687